A KEGG organism pathway
Organism: Deinococcus radiopugnans (Prokaryotes > Bacteria > Deinococcota > Deinococcus)
Genes are placed on KEGG's reference pathway by orthology. The organism may not use every step.

Genes:
eno (QR90_00015): enolase [K01689; EC 4.2.1.11]
QR90_06430: polynucleotide phosphorylase/polyadenylase [K00962; EC 2.7.7.8]
QR90_14100: RNA helicase [K11927; EC 5.6.2.7]
QR90_03380: ATP-dependent DNA helicase RecQ [K03654; EC 5.6.2.4]
QR90_07945: transcription termination factor Rho [K03628]
QR90_15395: ribonuclease [K18682; EC 3.1.-.-]
QR90_14715: hydrolase [K12574; EC 3.1.-.-]
QR90_11510: 6-phosphofructokinase [K00850; EC 2.7.1.11]
QR90_00065: molecular chaperone DnaK [K04043]
groEL (QR90_00530): molecular chaperone GroEL [K04077; EC 5.6.1.7]
QR90_11910: tRNA nucleotidyltransferase [K00970; EC 2.7.7.19]

This pathway is RNA degradation - Deinococcus radiopugnans.
KEGG pathway dsw03018
Class: Genetic Information Processing > Folding, sorting and degradation
